Primary bile acid biosynthesis in unclassified Oscillospiraceae (metagenomic species pangenome msp_0932)
Subsystem of Gut microbiome atlas model msp_0932, a genome-scale metabolic model of unclassified Oscillospiraceae (metagenomic species pangenome msp_0932). It holds 4 reactions.
The model file names no subsystems; reactions are grouped by the subsystem or pathway that their identifiers have in BiGG, VMH, KEGG or MetaCyc, so a group may be only a fragment of its pathway.

- H2O + Taurocholate <=> Taurine + Cholate in the cytosol. Taurocholate amidohydrolase (EC 3.5.1.24), no gene assigned.
- H2O + Taurochenodeoxycholate <=> Taurine + Chenodiol in the cytosol. chenodeoxycholoyltaurine amidohydrolase (EC 3.5.1.24, 3.5.1.74), no gene assigned.
- H2O + Glycochenodeoxycholate <=> Glycine + Chenodiol in the cytosol. Glycochenodeoxycholate amidohydrolase (EC 3.5.1.24), no gene assigned.
- H2O + Glycocholate <=> Glycine + Cholate in the cytosol. Glycocholate amidohydrolase (EC 3.5.1.24), no gene assigned.